gastric body carcinoma
Mus musculus, Rat Genome Database disease ontology annotations

Identifier: DOID:6705
Synonyms: cancer of body of stomach; carcinoma of body of stomach
Parent terms: is a stomach carcinoma
Evidence codes: ISO sequence orthology

Genes annotated directly (1):
- Dnmt3b (DNA methyltransferase 3B): ISO PMID:20127025
